EMBL GEMs Vibrio ostreicida UCD KL16: Amino Acid Metabolism
Organism: Vibrio ostreicida UCD KL16
3 reactions and 3 genes.
The model file names no subsystems; reactions are grouped by the subsystem or pathway that their identifiers have in BiGG, VMH, KEGG or MetaCyc, so a group may be only a fragment of its pathway.

1. L-alanine dehydrogenase, EC 1.4.1.1
   L-Alanine + H2O + NAD+ -> H+ + NADH + Ammonium + Pyruvate  (cytosol)
   Genes: WP_076585015.1

2. Carboxyspermidine dehydrogenase, EC 1.5.1.43
   L-Aspartate 4-semialdehyde + H+ + NADPH + Putrescine -> H2O + NADP+ + Carboxyspermidine  (cytosol)
   Genes: WP_076587646.1

3. Carboxynorspermidine decarboxylase, EC 4.1.1.96
   H+ + Carboxyspermidine -> CO2 + Spermidine  (cytosol)
   Genes: WP_076587648.1